# Virion - Lassa virus and SFTS virus - Dermacentor albipictus (winter tick)
KEGG pathway dalb03273
Organism: Dermacentor albipictus (winter tick) (Eukaryotes > Animals > other Arthropods > Chelicerates)
Derived from the reference map by orthology, which does not show that the pathway is active here.
Class: Genetic Information Processing > Information processing in viruses

## Genes
* Lamp1 (135912457): (RefSeq) lysosome-associated membrane glycoprotein 1 [K06528]
* Dg (135899226): (RefSeq) dystroglycan 1 [K06265]
* zip (139049055): (RefSeq) myosin heavy chain, non-muscle isoform X1 [K10352]
